Organism: Solanum tuberosum
Source: MapMan bin assignment (Mercator4 v7, UniTato)

Genes assigned to this bin (10):
Soltu.DM.01G002520, Soltu.DM.01G036300, Soltu.DM.02G010640, Soltu.DM.02G033780, Soltu.DM.05G004840, Soltu.DM.06G014790, Soltu.DM.06G019350, Soltu.DM.08G011400, Soltu.DM.09G025810, Soltu.DM.10G025620

MapMan bin: Cytoskeleton organisation > microtubular network > microtubule dynamics > microtubule-stabilizing factor *(WDL1/2/++)
Identifier: 20.1.5.4
Parent bin: Cytoskeleton organisation > microtubular network > microtubule dynamics
